Pathway: Arginine and proline metabolism - Halopseudomonas sp. SMJS2
KEGG pathway hasm00330
Organism: Halopseudomonas sp. SMJS2 (Prokaryotes > Bacteria > other Gammaproteobacteria > Halopseudomonas)
The steps and any description are KEGG's general ones. This genome's genes are matched to them by orthology.
Class: Metabolism > Amino acid metabolism

Proline biosynthesis, glutamate => proline (module M00015, complete in this genome)
1. L-Glutamate => L-Glutamyl 5-phosphate. ATP + L-Glutamate <=> ADP + L-Glutamyl 5-phosphate (R00239, EC 2.7.2.11). Catalysed by glutamate 5-kinase: proB (QAO71_13130).
2. L-Glutamyl 5-phosphate => L-Glutamate 5-semialdehyde. L-Glutamate 5-semialdehyde + Orthophosphate + NADP+ <=> L-Glutamyl 5-phosphate + NADPH + H+ (R03313, EC 1.2.1.41). Catalysed by glutamate-5-semialdehyde dehydrogenase: QAO71_05315.
3. L-Glutamate 5-semialdehyde <=> (S)-1-Pyrroline-5-carboxylate. L-Glutamate 5-semialdehyde <=> (S)-1-Pyrroline-5-carboxylate + H2O (R03314). Non-enzymatic.
4. (S)-1-Pyrroline-5-carboxylate <=> L-Proline. L-Proline + NADP+ <=> (S)-1-Pyrroline-5-carboxylate + NADPH + H+ (R01251, EC 1.5.1.2). Catalysed by pyrroline-5-carboxylate reductase: proC (QAO71_00800).

Further reactions
* N2-Succinyl-L-ornithine => N-Succinyl-L-glutamate 5-semialdehyde. N2-Succinyl-L-ornithine + 2-Oxoglutarate <=> N-Succinyl-L-glutamate 5-semialdehyde + L-Glutamate (R04217, EC 2.6.1.81). Catalysed by succinylornithine aminotransferase: QAO71_05555.
* L-Arginine => Agmatine. L-Arginine <=> Agmatine + CO2 (R00566, EC 4.1.1.19). Catalysed by arginine decarboxylase: QAO71_06425; arginine decarboxylase: speA (QAO71_11055).
* N4-Acetylaminobutanal => 4-Acetamidobutanoate. N4-Acetylaminobutanal + NAD+ + H2O <=> 4-Acetamidobutanoate + NADH + H+ (R05050, EC 1.2.1.3). Catalysed by aldehyde dehydrogenase (NAD+): QAO71_08320.
* gamma-L-Glutamylputrescine => gamma-Glutamyl-gamma-aminobutyraldehyde. gamma-L-Glutamylputrescine + H2O + Oxygen <=> gamma-Glutamyl-gamma-aminobutyraldehyde + Ammonia + Hydrogen peroxide (R07415, EC 1.4.3.-). Catalysed by gamma-glutamylputrescine oxidase: QAO71_06170.
* (S)-1-Pyrroline-5-carboxylate <=> L-Proline. L-Proline + NAD+ <=> (S)-1-Pyrroline-5-carboxylate + NADH + H+ (R01248, EC 1.5.1.2). Catalysed by pyrroline-5-carboxylate reductase: proC.
* L-Ornithine => Putrescine. L-Ornithine <=> Putrescine + CO2 (R00670, EC 4.1.1.17). Catalysed by ornithine decarboxylase: QAO71_13740.
* 4-Guanidinobutanamide => 4-Guanidinobutanoate. 4-Guanidinobutanamide + H2O <=> 4-Guanidinobutanoate + Ammonia (R03180, EC 3.5.1.4). Catalysed by amidase: QAO71_00040.
* Agmatine => N-Carbamoylputrescine. Agmatine + H2O <=> N-Carbamoylputrescine + Ammonia (R01416, EC 3.5.3.12). Catalysed by agmatine deiminase: aguA (QAO71_15255).
* N-Carbamoylputrescine => Putrescine. N-Carbamoylputrescine + H2O <=> Putrescine + CO2 + Ammonia (R01152, EC 3.5.1.53). Catalysed by N-carbamoylputrescine amidase: aguB (QAO71_15260).
* 4-Aminobutyraldehyde => 4-Aminobutanoate. 4-Aminobutyraldehyde + NADP+ + H2O <=> 4-Aminobutanoate + NADPH + H+ (R01986, EC 1.2.1.3). Catalysed by aldehyde dehydrogenase (NAD+): QAO71_08320.
* 4-Aminobutyraldehyde => 4-Aminobutanoate. 4-Aminobutyraldehyde + NAD+ + H2O <=> 4-Aminobutanoate + NADH + H+ (R02549, EC 1.2.1.3). Catalysed by aldehyde dehydrogenase (NAD+): QAO71_08320.
* Putrescine => 4-Aminobutyraldehyde. Putrescine + Pyruvate <=> 4-Aminobutyraldehyde + L-Alanine (R08714, EC 2.6.1.113). Catalysed by putrescine---pyruvate transaminase: QAO71_15455.
* Carboxyspermidine => Spermidine. Carboxyspermidine <=> Spermidine + CO2 (R09081, EC 4.1.1.96). Catalysed by carboxynorspermidine decarboxylase: nspC (QAO71_01910).
* N-Methylhydantoin <=> N-Carbamoylsarcosine. ATP + N-Methylhydantoin + 2 H2O <=> ADP + Orthophosphate + N-Carbamoylsarcosine (R03187, EC 3.5.2.14). Catalysed by N-methylhydantoinase B: QAO71_15295.
* L-1-Pyrroline-3-hydroxy-5-carboxylate => Hydroxyproline. Hydroxyproline + NAD+ <=> L-1-Pyrroline-3-hydroxy-5-carboxylate + NADH + H+ (R03291, EC 1.5.1.2). Catalysed by pyrroline-5-carboxylate reductase: proC.
* L-1-Pyrroline-3-hydroxy-5-carboxylate => Hydroxyproline. Hydroxyproline + NADP+ <=> L-1-Pyrroline-3-hydroxy-5-carboxylate + NADPH + H+ (R03293, EC 1.5.1.2). Catalysed by pyrroline-5-carboxylate reductase: proC.
* Peptide => L-Proline. Peptide + H2O <=> L-Proline + Peptide (R00135, EC 3.4.11.5). Catalysed by proline iminopeptidase: pip (QAO71_01085).
* Carboxynorspermidine => Norspermidine. Carboxynorspermidine <=> Norspermidine + CO2 (R09082, EC 4.1.1.96). Catalysed by carboxynorspermidine decarboxylase: nspC.

Modules complete in this genome
* Proline biosynthesis, glutamate => proline (M00015)
